Organism: Spirodela polyrhiza
Source: MapMan bin assignment (PLAZA 5.0)

Genes assigned to this bin (3):
- Spipo20G0004700
- Spipo28G0000800
- Spipo5G0020700

MapMan bin: Nucleotide metabolism > pyrimidines > salvage pathway > uridine/cytidine kinase (UCK)
Identifier: 6.2.2.1
Parent bin: Nucleotide metabolism > pyrimidines > salvage pathway
